FAD biosynthesis in Pseudidiomarina taiwanensis

Class: Cofactor biosynthesis. Proteins placed by automatic annotation (unreviewed entries).

Sub-pathway: FAD from FMN
Step 1 of 1: FAD synthase (EC 2.7.7.2); riboflavin kinase (EC 2.7.1.26). Genes: CWI83_04810 (A0A432ZKD2)
  FMN + ATP + H(+) = FAD + diphosphate [RHEA:17237]
  riboflavin + ATP = FMN + ADP + H(+) [RHEA:14357]
